A KEGG organism pathway
Organism: Shimwellia blattae (Prokaryotes > Bacteria > Enterobacteria > Shimwellia)
Projected from a reference pathway through KEGG orthologs, so not all of it need apply to this organism.

Genes
- gapA (EBL_c23540): glyceraldehyde 3-phosphate dehydrogenase A [K00134; EC 1.2.1.12]

This pathway is Pathogenic Escherichia coli infection - Shimwellia blattae.
KEGG pathway ebt05130
Class: Human Diseases > Infectious disease: bacterial

Enteropathogenic E. coli (EPEC) and enterohemorrhagic E. coli (EHEC) are closely related pathogenic strains of Escherichia coli. The hallmark of EPEC/EHEC infections is induction of attaching and effacing (A/E) lesions that damage intestinal epithelial cells. The capacity to form A/E lesions is encoded mainly by the locus of enterocyte effacement (LEE) pathogenicity island. Tir, Map, EspF, EspG are known LEE-encoded effector proteins secreted via the type III secretion system, which is also LEE-encoded, into the host cell. EPEC and EHEC Tir's link the extracellular bacterium to the cell cytoskeleton. Map and EspF are involved in mitochondrion membrane permeabilization. EspG interacts with tubulins and stimulates microtubule destabilization. LEE-encoded adhesin or intimin (Eae) is exported via the general secretory pathway to the periplasm, where it is inserted into the outer membrane. In addition to Tir, two potential host cell-carried intimin receptors, beta1 integrin (ITGB1) and nucleolin (NCL), have so far been identified. The distinguishing feature of EHEC is the elaboration of Shiga-like toxin (Stx). Stx cleaves ribosomal RNA, thereby disrupting protein synthesis and killing the intoxicated epithelial or endothelial cells.
